L-kynurenine degradation in Mucilaginibacter aquatilis

Class: Amino-acid degradation. Proteins placed by automatic annotation (unreviewed entries).

Sub-pathway: L-alanine and anthranilate from L-kynurenine
Step 1 of 1: kynureninase (EC 3.7.1.3). Genes: kynU (GO816_12210, A0A6I4I9Z6)
  3-hydroxy-L-kynurenine + H2O = 3-hydroxyanthranilate + L-alanine + H(+) [RHEA:25143]
  L-kynurenine + H2O = anthranilate + L-alanine + H(+) [RHEA:16813]
